Organism: Strigops habroptila. Proteins placed by automatic annotation (unreviewed entries).

Member: phosphatidylinositol-4,5-bisphosphate 3-kinase (EC 2.7.1.153). Genes: PIK3CA (A0A672TFJ5), PIK3CB (A0A672U483)
  a 1,2-diacyl-sn-glycero-3-phospho-(1D-myo-inositol-4,5-bisphosphate) + ATP = a 1,2-diacyl-sn-glycero-3-phospho-(1D-myo-inositol-3,4,5-trisphosphate) + ADP + H(+) [RHEA:21292]
Member: phosphatidylinositol-4,5-bisphosphate 3-kinase (EC 2.7.1.153); phosphatidylinositol 3-kinase (EC 2.7.1.137). Genes: PIK3CD (A0A672UQS4)
  a 1,2-diacyl-sn-glycero-3-phospho-(1D-myo-inositol-4,5-bisphosphate) + ATP = a 1,2-diacyl-sn-glycero-3-phospho-(1D-myo-inositol-3,4,5-trisphosphate) + ADP + H(+) [RHEA:21292]
  a 1,2-diacyl-sn-glycero-3-phospho-(1D-myo-inositol) + ATP = a 1,2-diacyl-sn-glycero-3-phospho-(1D-myo-inositol-3-phosphate) + ADP + H(+) [RHEA:12709]
  1-octadecanoyl-2-(5Z,8Z,11Z,14Z)-eicosatetraenoyl-sn-glycero-3-phospho-1D-myo-inositol 4,5-bisphosphate + ATP = 1-octadecanoyl-2-(5Z,8Z,11Z,14Z-eicosatetraenoyl)-sn-glycero-3-phospho-(1D-myo-inositol 3,4,5-triphosphate) + ADP + H(+) [RHEA:43396]
Member: phosphatidylinositol-4,5-bisphosphate 3-kinase (EC 2.7.1.153); non-specific serine/threonine protein kinase (EC 2.7.11.1); phosphatidylinositol 3-kinase (EC 2.7.1.137); phosphatidylinositol-4-phosphate 3-kinase (EC 2.7.1.154). Genes: PIK3CG (A0A672UDI2)
  a 1,2-diacyl-sn-glycero-3-phospho-(1D-myo-inositol-4,5-bisphosphate) + ATP = a 1,2-diacyl-sn-glycero-3-phospho-(1D-myo-inositol-3,4,5-trisphosphate) + ADP + H(+) [RHEA:21292]
  L-seryl-[protein] + ATP = O-phospho-L-seryl-[protein] + ADP + H(+) [RHEA:17989]
  a 1,2-diacyl-sn-glycero-3-phospho-(1D-myo-inositol) + ATP = a 1,2-diacyl-sn-glycero-3-phospho-(1D-myo-inositol-3-phosphate) + ADP + H(+) [RHEA:12709]
  a 1,2-diacyl-sn-glycero-3-phospho-(1D-myo-inositol 4-phosphate) + ATP = a 1,2-diacyl-sn-glycero-3-phospho-(1D-myo-inositol-3,4-bisphosphate) + ADP + H(+) [RHEA:18373]
Member: phosphatidylinositol-4,5-bisphosphate 3-kinase (EC 2.7.1.153); non-specific serine/threonine protein kinase (EC 2.7.11.1). Genes: PIK3CB (A0A672U2N0)
  a 1,2-diacyl-sn-glycero-3-phospho-(1D-myo-inositol-4,5-bisphosphate) + ATP = a 1,2-diacyl-sn-glycero-3-phospho-(1D-myo-inositol-3,4,5-trisphosphate) + ADP + H(+) [RHEA:21292]
  L-seryl-[protein] + ATP = O-phospho-L-seryl-[protein] + ADP + H(+) [RHEA:17989]
  1-octadecanoyl-2-(5Z,8Z,11Z,14Z)-eicosatetraenoyl-sn-glycero-3-phospho-1D-myo-inositol 4,5-bisphosphate + ATP = 1-octadecanoyl-2-(5Z,8Z,11Z,14Z-eicosatetraenoyl)-sn-glycero-3-phospho-(1D-myo-inositol 3,4,5-triphosphate) + ADP + H(+) [RHEA:43396]
Member: phosphatidylinositol-4,5-bisphosphate 3-kinase (EC 2.7.1.153); non-specific serine/threonine protein kinase (EC 2.7.11.1); phosphatidylinositol 3-kinase (EC 2.7.1.137). Genes: PIK3CA (A0A672TFY0)
  a 1,2-diacyl-sn-glycero-3-phospho-(1D-myo-inositol-4,5-bisphosphate) + ATP = a 1,2-diacyl-sn-glycero-3-phospho-(1D-myo-inositol-3,4,5-trisphosphate) + ADP + H(+) [RHEA:21292]
  L-seryl-[protein] + ATP = O-phospho-L-seryl-[protein] + ADP + H(+) [RHEA:17989]
  1-octadecanoyl-2-(5Z,8Z,11Z,14Z)-eicosatetraenoyl-sn-glycero-3-phospho-1D-myo-inositol 4,5-bisphosphate + ATP = 1-octadecanoyl-2-(5Z,8Z,11Z,14Z-eicosatetraenoyl)-sn-glycero-3-phospho-(1D-myo-inositol 3,4,5-triphosphate) + ADP + H(+) [RHEA:43396]
  a 1,2-diacyl-sn-glycero-3-phospho-(1D-myo-inositol) + ATP = a 1,2-diacyl-sn-glycero-3-phospho-(1D-myo-inositol-3-phosphate) + ADP + H(+) [RHEA:12709]
  1,2-dioctanoyl-sn-glycero-3-phospho-(1D-myo-inositol-4,5-bisphosphate) + ATP = 1,2-dioctanoyl-sn-glycero-3-phospho-(1D-myo-inositol-3,4,5-trisphosphate) + ADP + H(+) [RHEA:55632]
Member: phosphatidylinositol-4,5-bisphosphate 3-kinase (EC 2.7.1.153). Genes: PIK3CB (A0A672U2P6), PIK3CD (A0A672UWK0)
  a 1,2-diacyl-sn-glycero-3-phospho-(1D-myo-inositol-4,5-bisphosphate) + ATP = a 1,2-diacyl-sn-glycero-3-phospho-(1D-myo-inositol-3,4,5-trisphosphate) + ADP + H(+) [RHEA:21292]
  1-octadecanoyl-2-(5Z,8Z,11Z,14Z)-eicosatetraenoyl-sn-glycero-3-phospho-1D-myo-inositol 4,5-bisphosphate + ATP = 1-octadecanoyl-2-(5Z,8Z,11Z,14Z-eicosatetraenoyl)-sn-glycero-3-phospho-(1D-myo-inositol 3,4,5-triphosphate) + ADP + H(+) [RHEA:43396]
Member: phosphatidylinositol-4,5-bisphosphate 3-kinase (EC 2.7.1.153); phosphatidylinositol 3-kinase (EC 2.7.1.137). Genes: PIK3CD (A0A672UM08)
  a 1,2-diacyl-sn-glycero-3-phospho-(1D-myo-inositol-4,5-bisphosphate) + ATP = a 1,2-diacyl-sn-glycero-3-phospho-(1D-myo-inositol-3,4,5-trisphosphate) + ADP + H(+) [RHEA:21292]
  1-octadecanoyl-2-(5Z,8Z,11Z,14Z)-eicosatetraenoyl-sn-glycero-3-phospho-1D-myo-inositol 4,5-bisphosphate + ATP = 1-octadecanoyl-2-(5Z,8Z,11Z,14Z-eicosatetraenoyl)-sn-glycero-3-phospho-(1D-myo-inositol 3,4,5-triphosphate) + ADP + H(+) [RHEA:43396]
  a 1,2-diacyl-sn-glycero-3-phospho-(1D-myo-inositol) + ATP = a 1,2-diacyl-sn-glycero-3-phospho-(1D-myo-inositol-3-phosphate) + ADP + H(+) [RHEA:12709]

Pathway: phosphatidylinositol phosphate biosynthesis (phospholipid metabolism) in Strigops habroptila.
